A KEGG organism pathway
Organism: Streptomyces changanensis (Prokaryotes > Bacteria > Actinomycetota > Streptomyces)
Derived from the reference map by orthology, which does not show that the pathway is active here.

[Reaction sequence 1 (genes listed for only part of it)]
1. GTP => Formamidopyrimidine nucleoside triphosphate. GTP + H2O <=> Formamidopyrimidine nucleoside triphosphate (R00428, EC 3.5.4.16). Catalysed by GTP cyclohydrolase IA: folE (NRO40_16760), folE (NRO40_26425).
2. Formamidopyrimidine nucleoside triphosphate => 2,5-Diaminopyrimidine nucleoside triphosphate. Formamidopyrimidine nucleoside triphosphate + H2O <=> 2,5-Diaminopyrimidine nucleoside triphosphate + Formate (R05046, EC 3.5.4.16). Catalysed by GTP cyclohydrolase IA: folE.
3. 2,5-Diaminopyrimidine nucleoside triphosphate <=> 2,5-Diamino-6-(5'-triphosphoryl-3',4'-trihydroxy-2'-oxopentyl)-amino-4-oxopyrimidine (R05048, EC 3.5.4.16). Catalysed by GTP cyclohydrolase IA: folE.
4. 2,5-Diamino-6-(5'-triphosphoryl-3',4'-trihydroxy-2'-oxopentyl)-amino-4-oxopyrimidine => 7,8-Dihydroneopterin 3'-triphosphate. 7,8-Dihydroneopterin 3'-triphosphate + H2O <=> 2,5-Diamino-6-(5'-triphosphoryl-3',4'-trihydroxy-2'-oxopentyl)-amino-4-oxopyrimidine (R04639, EC 3.5.4.16). Catalysed by GTP cyclohydrolase IA: folE.
5. 7,8-Dihydroneopterin 3'-triphosphate => Dihydroneopterin phosphate. Reaction R04638. No gene is listed for this step.
6. Dihydroneopterin phosphate => 7,8-Dihydroneopterin. Reaction R04621. No gene is listed for this step.
- Alternative to steps 5-6: 7,8-Dihydroneopterin 3'-triphosphate => 7,8-Dihydroneopterin. 7,8-Dihydroneopterin 3'-triphosphate + 3 H2O <=> 7,8-Dihydroneopterin + 3 Orthophosphate (R04620, EC 3.1.3.1). Catalysed by alkaline phosphatase D: NRO40_06955, NRO40_07900, NRO40_20220.
7. 7,8-Dihydroneopterin => 6-(Hydroxymethyl)-7,8-dihydropterin. 7,8-Dihydroneopterin <=> Glycolaldehyde + 6-(Hydroxymethyl)-7,8-dihydropterin (R03504, EC 4.1.2.25). Catalysed by 7,8-dihydroneopterin aldolase/epimerase/oxygenase: folB (NRO40_16775).
8. 6-(Hydroxymethyl)-7,8-dihydropterin => 6-Hydroxymethyl-7,8-dihydropterin diphosphate. ATP + 6-(Hydroxymethyl)-7,8-dihydropterin <=> AMP + 6-Hydroxymethyl-7,8-dihydropterin diphosphate (R03503, EC 2.7.6.3). Catalysed by 2-amino-4-hydroxy-6-hydroxymethyldihydropteridine diphosphokinase: folK (NRO40_16770).
9. From the product of step 7: 6-(Hydroxymethyl)-7,8-dihydropterin => Dihydropteroate. 6-(Hydroxymethyl)-7,8-dihydropterin + 4-Aminobenzoate <=> Dihydropteroate + H2O (R03066, EC 2.5.1.15). Catalysed by dihydropteroate synthase: folP (NRO40_16785), folP (NRO40_19600).
10. From the product of step 8: 6-Hydroxymethyl-7,8-dihydropterin diphosphate => Dihydropteroate. 6-Hydroxymethyl-7,8-dihydropterin diphosphate + 4-Aminobenzoate <=> Diphosphate + Dihydropteroate (R03067, EC 2.5.1.15). Catalysed by dihydropteroate synthase: folP.
11. Dihydropteroate => Dihydrofolate. ATP + Dihydropteroate + L-Glutamate <=> ADP + Orthophosphate + Dihydrofolate (R02237, EC 6.3.2.12, 6.3.2.17). Catalysed by dihydrofolate synthase / folylpolyglutamate synthase: NRO40_09460.
12. Dihydrofolate <=> Tetrahydrofolate. Reaction R00936 or R00939. No gene is listed for this step.

[Reaction sequence 2 (genes listed for only part of it)]
1. GTP => Formamidopyrimidine nucleoside triphosphate. Reaction R00428 (folE), as in step 1 of reaction sequence 1.
2. Formamidopyrimidine nucleoside triphosphate => 2,5-Diaminopyrimidine nucleoside triphosphate. Reaction R05046 (folE), as in step 2 of reaction sequence 1.
3. 2,5-Diaminopyrimidine nucleoside triphosphate => 2,5-Diamino-6-(5'-triphosphoryl-3',4'-trihydroxy-2'-oxopentyl)-amino-4-oxopyrimidine. Reaction R05048 (folE), as in step 3 of reaction sequence 1.
4. 2,5-Diamino-6-(5'-triphosphoryl-3',4'-trihydroxy-2'-oxopentyl)-amino-4-oxopyrimidine => 7,8-Dihydroneopterin 3'-triphosphate. Reaction R04639 (folE), as in step 4 of reaction sequence 1.
5. 7,8-Dihydroneopterin 3'-triphosphate => 6-Carboxy-5,6,7,8-tetrahydropterin. 7,8-Dihydroneopterin 3'-triphosphate + H2O <=> 6-Carboxy-5,6,7,8-tetrahydropterin + Acetaldehyde + Triphosphate (R09959, EC 4.1.2.50). Catalysed by 6-pyruvoyltetrahydropterin/6-carboxytetrahydropterin synthase: NRO40_26435.
6. 6-Carboxy-5,6,7,8-tetrahydropterin => 7-Carboxy-7-carbaguanine. 6-Carboxy-5,6,7,8-tetrahydropterin <=> 7-Carboxy-7-carbaguanine + Ammonia (R10002, EC 4.3.99.3). Catalysed by 7-carboxy-7-deazaguanine synthase: NRO40_26430.
7. 7-Carboxy-7-carbaguanine => 7-Cyano-7-carbaguanine. Reaction R09978. No gene is listed for this step.
8. 7-Cyano-7-carbaguanine => 7-Aminomethyl-7-carbaguanine. Reaction R07605. No gene is listed for this step.

[Reaction sequence 3 (genes listed for only part of it)]
1. GTP => (8S)-3',8-Cyclo-7,8-dihydroguanosine 5'-triphosphate. GTP + S-Adenosyl-L-methionine + Reduced acceptor <=> (8S)-3',8-Cyclo-7,8-dihydroguanosine 5'-triphosphate + 5'-Deoxyadenosine + L-Methionine + Acceptor (R09394, EC 4.1.99.22). Catalysed by GTP 3',8-cyclase: moaA (NRO40_05910).
2. (8S)-3',8-Cyclo-7,8-dihydroguanosine 5'-triphosphate => Precursor Z. (8S)-3',8-Cyclo-7,8-dihydroguanosine 5'-triphosphate + H2O <=> Precursor Z + Diphosphate (R11372, EC 4.6.1.17). Catalysed by cyclic pyranopterin monophosphate synthase: moaC (NRO40_12395).
3. Precursor Z => Molybdopterin. Precursor Z + 2 Thiocarboxy-[sulfur-carrier protein] <=> Molybdopterin + 2 Sulfur-carrier protein (R09395, EC 2.8.1.12). Catalysed by molybdopterin synthase catalytic subunit: NRO40_19900.
4. Molybdopterin => Adenylated molybdopterin. Reaction R09726. No gene is listed for this step.
5. Adenylated molybdopterin => Molybdoenzyme molybdenum cofactor. Adenylated molybdopterin + Molybdate <=> Molybdoenzyme molybdenum cofactor + AMP + H2O (R09735, EC 2.10.1.1). Catalysed by molybdopterin molybdotransferase: NRO40_12400, NRO40_14575.

[Further reactions]
- GTP => 2,5-Diamino-6-(5-phospho-D-ribosylamino)pyrimidin-4(3H)-one. GTP + 4 H2O <=> Formate + 2,5-Diamino-6-(5-phospho-D-ribosylamino)pyrimidin-4(3H)-one + 2 Orthophosphate (R00425, EC 3.5.4.25). Catalysed by 3,4-dihydroxy 2-butanone 4-phosphate synthase / GTP cyclohydrolase II: NRO40_04015.
- 7,8-Dihydroneopterin 3'-triphosphate => 6-Pyruvoyltetrahydropterin. 7,8-Dihydroneopterin 3'-triphosphate <=> 6-Pyruvoyltetrahydropterin + Triphosphate (R04286, EC 4.2.3.12). Catalysed by 6-pyruvoyltetrahydropterin/6-carboxytetrahydropterin synthase: NRO40_26435.
- 7,8-Dihydroneopterin => 7,8-Dihydroxanthopterin. 7,8-Dihydroneopterin + Oxygen <=> 7,8-Dihydroxanthopterin + Formate + Glycolaldehyde (R11037, EC 1.13.11.81). Catalysed by 7,8-dihydroneopterin aldolase/epimerase/oxygenase: folB.
- 7,8-Dihydroneopterin <=> 7,8-Dihydromonapterin (R11073, EC 5.1.99.8). Catalysed by 7,8-dihydroneopterin aldolase/epimerase/oxygenase: folB.
- Tetrahydrofolate <=> THF-L-glutamate. ATP + Tetrahydrofolate + L-Glutamate <=> ADP + Orthophosphate + THF-L-glutamate (R00942, EC 6.3.2.17). Catalysed by dihydrofolate synthase / folylpolyglutamate synthase: NRO40_09460.
- 4a-Hydroxytetrahydrobiopterin => Dihydrobiopterin. 4a-Hydroxytetrahydrobiopterin <=> Dihydrobiopterin + H2O (R04734, EC 4.2.1.96). Catalysed by 4a-hydroxytetrahydrobiopterin dehydratase: NRO40_08180, NRO40_25010.
- Chorismate => 4-Amino-4-deoxychorismate. Chorismate + L-Glutamine <=> 4-Amino-4-deoxychorismate + L-Glutamate (R01716, EC 2.6.1.85). Catalysed by para-aminobenzoate synthetase component II: NRO40_14730; para-aminobenzoate synthetase component I: NRO40_04540.
- THF-polyglutamate <=> THF-polyglutamate. ATP + THF-polyglutamate(n) + L-Glutamate <=> ADP + Orthophosphate + THF-polyglutamate(n+1) (R04241, EC 6.3.2.17). Catalysed by dihydrofolate synthase / folylpolyglutamate synthase: NRO40_09460.

[Compounds on the reference map, across all species]
GTP; Tetrahydrofolate; 5-Phospho-alpha-D-ribose 1-diphosphate; 4-Hydroxybenzoate; Chorismate; Glycolaldehyde; Dihydrobiopterin; Tetrahydrobiopterin; Dihydrofolate; Folate; 4-Aminobenzoate; Sepiapterin; Dihydropteroate; 5,6,7,8-Tetrahydromethanopterin; 6-(Hydroxymethyl)-7,8-dihydropterin; 2,5-Diamino-6-(5-phospho-D-ribosylamino)pyrimidin-4(3H)-one; Pyrimidodiazepine; 7,8-Dihydrobiopterin; THF-polyglutamate; 6-Pyruvoyltetrahydropterin; 6-Lactoyl-5,6,7,8-tetrahydropterin; 6-Hydroxymethyl-7,8-dihydropterin diphosphate; 7,8-Dihydroneopterin; 7,8-Dihydroneopterin 3'-triphosphate; Formamidopyrimidine nucleoside triphosphate; 2,5-Diaminopyrimidine nucleoside triphosphate; Molybdopterin; Dihydroneopterin phosphate; Neopterin; 7,8-Dihydromethanopterin; 2,5-Diamino-6-(5'-triphosphoryl-3',4'-trihydroxy-2'-oxopentyl)-amino-4-oxopyrimidine; Biopterin; THF-L-glutamate; 4-Amino-4-deoxychorismate; 4a-Hydroxytetrahydrobiopterin; 7-Cyano-7-carbaguanine; 7-Aminomethyl-7-carbaguanine; Molybdoenzyme molybdenum cofactor; Precursor Z; Tetrahydrosarcinapterin; Adenylated molybdopterin; Guanylyl molybdenum cofactor; 6-Carboxy-5,6,7,8-tetrahydropterin; 7-Carboxy-7-carbaguanine; L-threo-Tetrahydrobiopterin; 4-(beta-D-Ribofuranosyl)aniline 5'-phosphate; N-[(7,8-Dihydropterin-6-yl)methyl]-4-(beta-D-ribofuranosyl)aniline 5'-phosphate; 7,8-Dihydroneopterin 2'-phosphate; 7,8-Dihydroneopterin 2',3'-cyclic phosphate; 5,6,7,8-Tetrahydromonapterin; 7,8-Dihydromonapterin; 7,8-Dihydroxanthopterin; 7,8-Dihydromonapterin 3'-triphosphate; 4-(beta-D-Ribofuranosyl)phenol 5'-phosphate; (8S)-3',8-Cyclo-7,8-dihydroguanosine 5'-triphosphate; Cytidylyl molybdenum cofactor; Thio-molybdenum cofactor; 6-(1'-Hydroxy-2'-oxopropyl)-tetrahydropterin

Name of this pathway: Folate biosynthesis - Streptomyces changanensis
KEGG pathway schg00790
Class: Metabolism > Metabolism of cofactors and vitamins

[Related pathways]
- Purine metabolism; Benzoate degradation; Phenylalanine, tyrosine and tryptophan biosynthesis; One carbon pool by folate; Methane metabolism
